Organism: Nicotiana tomentosiformis
Source: PlantRegMap

Genes with the motif in their promoter (1181):
LOC104084464 LOC104084475 LOC104084477 LOC104084487 LOC104084527 LOC104084548 LOC104084601 LOC104084615 LOC104084639 LOC104084669 LOC104084750 LOC104084762 LOC104084781 LOC104084795 LOC104084806 LOC104084853 LOC104084855 LOC104084890 LOC104084917 LOC104084994 LOC104085027 LOC104085071 LOC104085078 LOC104085121 LOC104085124
LOC104085136 LOC104085161 LOC104085162 LOC104085170 LOC104085238 LOC104085323 LOC104085324 LOC104085380 LOC104085455 LOC104085502 LOC104085516 LOC104085546 LOC104085553 LOC104085712 LOC104085798 LOC104085824 LOC104085841 LOC104085868 LOC104085920 LOC104085947 LOC104086175 LOC104086178 LOC104086196 LOC104086202 LOC104086227
LOC104086241 LOC104086268 LOC104086286 LOC104086299 LOC104086320 LOC104086364 LOC104086376 LOC104086414 LOC104086418 LOC104086438 LOC104086506 LOC104086518 LOC104086533 LOC104086600 LOC104086615 LOC104086705 LOC104086744 LOC104086778 LOC104086781 LOC104086876 LOC104086906 LOC104086935 LOC104086941 LOC104086963 LOC104086975
LOC104087014 LOC104087037 LOC104087045 LOC104087091 LOC104087111 LOC104087129 LOC104087142 LOC104087158 LOC104087218 LOC104087288 LOC104087292 LOC104087336 LOC104087354 LOC104087374 LOC104087376 LOC104087385 LOC104087394 LOC104087406 LOC104087451 LOC104087500 LOC104087507 LOC104087509 LOC104087598 LOC104087606 LOC104087607
LOC104087663 LOC104087666 LOC104087688 LOC104087716 LOC104087760 LOC104087776 LOC104087779 LOC104087873 LOC104087892 LOC104087909 LOC104087912 LOC104087929 LOC104087963 LOC104087995 LOC104088014 LOC104088065 LOC104088186 LOC104088220 LOC104088224 LOC104088229 LOC104088238 LOC104088253 LOC104088278 LOC104088332 LOC104088341
LOC104088438 LOC104088445 LOC104088518 LOC104088622 LOC104088660 LOC104088667 LOC104088884 LOC104088917 LOC104089021 LOC104089055 LOC104089128 LOC104089131 LOC104089182 LOC104089220 LOC104089253 LOC104089262 LOC104089323 LOC104089327 LOC104089329 LOC104089342 LOC104089344 LOC104089363 LOC104089396 LOC104089447 LOC104089495
LOC104089540 LOC104089574 LOC104089577 LOC104089581 LOC104089686 LOC104089743 LOC104089791 LOC104089840 LOC104089844 LOC104089885 LOC104089891 LOC104089893 LOC104089965 LOC104089966 LOC104089970 LOC104089993 LOC104089999 LOC104090005 LOC104090059 LOC104090124 LOC104090142 LOC104090206 LOC104090221 LOC104090238 LOC104090267
LOC104090317 LOC104090327 LOC104090458 LOC104090487 LOC104090606 LOC104090684 LOC104090703 LOC104090714 LOC104090732 LOC104090748 LOC104090751 LOC104090769 LOC104090789 LOC104090793 LOC104090799 LOC104090820 LOC104090840 LOC104090856 LOC104090857 LOC104090858 LOC104090887 LOC104090917 LOC104090934 LOC104091064 LOC104091082
LOC104091091 LOC104091096 LOC104091100 LOC104091129 LOC104091147 LOC104091167 LOC104091217 LOC104091243 LOC104091244 LOC104091250 LOC104091268 LOC104091330 LOC104091371 LOC104091425 LOC104091427 LOC104091463 LOC104091500 LOC104091511 LOC104091520 LOC104091543 LOC104091551 LOC104091636 LOC104091852 LOC104091874 LOC104091880
LOC104091894 LOC104091946 LOC104091967 LOC104091979 LOC104091981 LOC104092019 LOC104092056 LOC104092079 LOC104092103 LOC104092120 LOC104092138 LOC104092156 LOC104092167 LOC104092200 LOC104092244 LOC104092298 LOC104092356 LOC104092380 LOC104092382 LOC104092453 LOC104092468 LOC104092518 LOC104092526 LOC104092527 LOC104092541
LOC104092589 LOC104092623 LOC104092627 LOC104092628 LOC104092650 LOC104092654 LOC104092663 LOC104092678 LOC104092735 LOC104092752 LOC104092753 LOC104092754 LOC104092757 LOC104092758 LOC104092764 LOC104092788 LOC104092810 LOC104092849 LOC104092912 LOC104092993 LOC104093004 LOC104093008 LOC104093033 LOC104093050 LOC104093135
LOC104093169 LOC104093206 LOC104093244 LOC104093272 LOC104093321 LOC104093322 LOC104093365 LOC104093422 LOC104093499 LOC104093524 LOC104093574 LOC104093594 LOC104093615 LOC104093735 LOC104093736 LOC104093817 LOC104093836 LOC104093850 LOC104093874 LOC104093928 LOC104093974 LOC104094006 LOC104094013 LOC104094014 LOC104094024
LOC104094035 LOC104094066 LOC104094070 LOC104094091 LOC104094138 LOC104094183 LOC104094188 LOC104094269 LOC104094318 LOC104094330 LOC104094387 LOC104094392 LOC104094438 LOC104094443 LOC104094447 LOC104094536 LOC104094607 LOC104094617 LOC104094707 LOC104094717 LOC104094730 LOC104094732 LOC104094747 LOC104094787 LOC104094802
LOC104094803 LOC104094938 LOC104094946 LOC104094952 LOC104094971 LOC104095001 LOC104095046 LOC104095079 LOC104095146 LOC104095341 LOC104095422 LOC104095423 LOC104095447 LOC104095458 LOC104095516 LOC104095518 LOC104095542 LOC104095559 LOC104095617 LOC104095667 LOC104095673 LOC104095689 LOC104095695 LOC104095824 LOC104095836
LOC104095867 LOC104095913 LOC104095917 LOC104096001 LOC104096036 LOC104096057 LOC104096117 LOC104096154 LOC104096248 LOC104096252 LOC104096259 LOC104096303 LOC104096315 LOC104096320 LOC104096327 LOC104096338 LOC104096341 LOC104096446 LOC104096516 LOC104096527 LOC104096533 LOC104096534 LOC104096551 LOC104096575 LOC104096598
LOC104096629 LOC104096676 LOC104096680 LOC104096688 LOC104096760 LOC104096800 LOC104096836 LOC104096848 LOC104096906 LOC104096928 LOC104096940 LOC104096990 LOC104096993 LOC104097010 LOC104097035 LOC104097049 LOC104097072 LOC104097097 LOC104097109 LOC104097113 LOC104097120 LOC104097129 LOC104097143 LOC104097156 LOC104097222
LOC104097236 LOC104097237 LOC104097299 LOC104097315 LOC104097316 LOC104097330 LOC104097368 LOC104097369 LOC104097384 LOC104097391 LOC104097433 LOC104097441 LOC104097452 LOC104097465 LOC104097526 LOC104097528 LOC104097569 LOC104097570 LOC104097571 LOC104097587 LOC104097657 LOC104097690 LOC104097693 LOC104097788 LOC104097790
LOC104097809 LOC104097862 LOC104097865 LOC104097874 LOC104097925 LOC104097975 LOC104097978 LOC104098003 LOC104098034 LOC104098056 LOC104098079 LOC104098097 LOC104098109 LOC104098131 LOC104098186 LOC104098254 LOC104098273 LOC104098293 LOC104098348 LOC104098381 LOC104098393 LOC104098470 LOC104098488 LOC104098494 LOC104098512
LOC104098563 LOC104098575 LOC104098606 LOC104098640 LOC104098660 LOC104098664 LOC104098694 LOC104098734 LOC104098739 LOC104098763 LOC104098771 LOC104098790 LOC104098832 LOC104098835 LOC104098892 LOC104098957 LOC104099009 LOC104099093 LOC104099135 LOC104099140 LOC104099147 LOC104099148 LOC104099149 LOC104099152 LOC104099206
LOC104099249 LOC104099328 LOC104099482 LOC104099544 LOC104099616 LOC104099742 LOC104099749 LOC104099751 LOC104099784 LOC104099802 LOC104099971 LOC104099993 LOC104100087 LOC104100115 LOC104100128 LOC104100154 LOC104100159 LOC104100196 LOC104100241 LOC104100242 LOC104100288 LOC104100296 LOC104100311 LOC104100484 LOC104100520
LOC104100536 LOC104100537 LOC104100549 LOC104100614 LOC104100615 LOC104100672 LOC104100679 LOC104100754 LOC104100815 LOC104100821 LOC104100823 LOC104100832 LOC104100856 LOC104100883 LOC104100915 LOC104100922 LOC104100925 LOC104100926 LOC104100934 LOC104100936 LOC104100988 LOC104101023 LOC104101045 LOC104101084 LOC104101116
LOC104101122 LOC104101136 LOC104101213 LOC104101295 LOC104101312 LOC104101324 LOC104101377 LOC104101382 LOC104101385 LOC104101408 LOC104101436 LOC104101457 LOC104101470 LOC104101507 LOC104101522 LOC104101537 LOC104101542 LOC104101572 LOC104101725 LOC104101764 LOC104101773 LOC104101830 LOC104101850 LOC104101890 LOC104101896
LOC104101913 LOC104101918 LOC104101987 LOC104101995 LOC104102020 LOC104102196 LOC104102220 LOC104102221 LOC104102236 LOC104102264 LOC104102275 LOC104102319 LOC104102437 LOC104102472 LOC104102505 LOC104102607 LOC104102616 LOC104102652 LOC104102660 LOC104102672 LOC104102753 LOC104102764 LOC104102775 LOC104102837 LOC104102909
LOC104102912 LOC104102926 LOC104103000 LOC104103037 LOC104103040 LOC104103049 LOC104103063 LOC104103074 LOC104103205 LOC104103237 LOC104103318 LOC104103323 LOC104103364 LOC104103434 LOC104103436 LOC104103455 LOC104103467 LOC104103474 LOC104103541 LOC104103594 LOC104103675 LOC104103705 LOC104103721 LOC104103727 LOC104103746
LOC104103750 LOC104103826 LOC104103852 LOC104103974 LOC104104096 LOC104104153 LOC104104193 LOC104104204 LOC104104206 LOC104104211 LOC104104329 LOC104104336 LOC104104342 LOC104104405 LOC104104443 LOC104104446 LOC104104477 LOC104104557 LOC104104722 LOC104104800 LOC104104817 LOC104104825 LOC104104866 LOC104104867 LOC104104882
LOC104104911 LOC104104942 LOC104104959 LOC104105015 LOC104105074 LOC104105080 LOC104105120 LOC104105148 LOC104105158 LOC104105161 LOC104105259 LOC104105302 LOC104105387 LOC104105391 LOC104105401 LOC104105402 LOC104105429 LOC104105476 LOC104105485 LOC104105499 LOC104105512 LOC104105523 LOC104105525 LOC104105534 LOC104105575
LOC104105591 LOC104105654 LOC104105743 LOC104105762 LOC104105790 LOC104105791 LOC104105867 LOC104105952 LOC104105955 LOC104105965 LOC104105995 LOC104106017 LOC104106019 LOC104106033 LOC104106056 LOC104106074 LOC104106077 LOC104106090 LOC104106117 LOC104106157 LOC104106159 LOC104106172 LOC104106220 LOC104106243 LOC104106251
LOC104106263 LOC104106284 LOC104106293 LOC104106301 LOC104106342 LOC104106343 LOC104106346 LOC104106413 LOC104106516 LOC104106537 LOC104106596 LOC104106607 LOC104106613 LOC104106621 LOC104106624 LOC104106655 LOC104106682 LOC104106687 LOC104106693 LOC104106714 LOC104106731 LOC104106733 LOC104106769 LOC104106771 LOC104106796
LOC104106825 LOC104106833 LOC104106835 LOC104106909 LOC104106915 LOC104106957 LOC104107002 LOC104107005 LOC104107042 LOC104107065 LOC104107069 LOC104107096 LOC104107130 LOC104107137 LOC104107196 LOC104107233 LOC104107237 LOC104107281 LOC104107348 LOC104107379 LOC104107420 LOC104107448 LOC104107453 LOC104107462 LOC104107535
LOC104107544 LOC104107569 LOC104107697 LOC104107725 LOC104107739 LOC104107802 LOC104107835 LOC104107846 LOC104107894 LOC104107906 LOC104107979 LOC104108064 LOC104108092 LOC104108191 LOC104108198 LOC104108216 LOC104108242 LOC104108246 LOC104108310 LOC104108367 LOC104108368 LOC104108377 LOC104108464 LOC104108486 LOC104108568
LOC104108616 LOC104108632 LOC104108637 LOC104108643 LOC104108645 LOC104108647 LOC104108767 LOC104108779 LOC104108810 LOC104108817 LOC104108834 LOC104108870 LOC104108942 LOC104109000 LOC104109010 LOC104109058 LOC104109066 LOC104109074 LOC104109081 LOC104109088 LOC104109106 LOC104109150 LOC104109162 LOC104109167 LOC104109175
LOC104109251 LOC104109297 LOC104109301 LOC104109326 LOC104109336 LOC104109386 LOC104109414 LOC104109463 LOC104109469 LOC104109519 LOC104109530 LOC104109561 LOC104109599 LOC104109626 LOC104109635 LOC104109636 LOC104109669 LOC104109700 LOC104109728 LOC104109841 LOC104109848 LOC104109853 LOC104109916 LOC104109924 LOC104109931
LOC104109947 LOC104109979 LOC104110035 LOC104110039 LOC104110102 LOC104110122 LOC104110255 LOC104110321 LOC104110370 LOC104110373 LOC104110436 LOC104110451 LOC104110454 LOC104110489 LOC104110519 LOC104110554 LOC104110559 LOC104110592 LOC104110702 LOC104110713 LOC104110733 LOC104110788 LOC104110791 LOC104110797 LOC104110816
LOC104110849 LOC104110861 LOC104110868 LOC104110913 LOC104110944 LOC104110990 LOC104111001 LOC104111043 LOC104111058 LOC104111068 LOC104111102 LOC104111168 LOC104111176 LOC104111202 LOC104111214 LOC104111221 LOC104111227 LOC104111241 LOC104111271 LOC104111330 LOC104111381 LOC104111384 LOC104111388 LOC104111389 LOC104111396
LOC104111397 LOC104111424 LOC104111492 LOC104111539 LOC104111613 LOC104111623 LOC104111655 LOC104111711 LOC104111718 LOC104111755 LOC104111791 LOC104111792 LOC104111807 LOC104111870 LOC104111897 LOC104111926 LOC104111929 LOC104111949 LOC104111961 LOC104111988 LOC104112200 LOC104112205 LOC104112209 LOC104112212 LOC104112245
LOC104112265 LOC104112288 LOC104112315 LOC104112329 LOC104112330 LOC104112357 LOC104112372 LOC104112433 LOC104112453 LOC104112461 LOC104112462 LOC104112477 LOC104112516 LOC104112539 LOC104112565 LOC104112594 LOC104112615 LOC104112642 LOC104112662 LOC104112666 LOC104112693 LOC104112734 LOC104112748 LOC104112751 LOC104112759
LOC104112769 LOC104112815 LOC104112829 LOC104112833 LOC104112968 LOC104112974 LOC104113043 LOC104113142 LOC104113203 LOC104113256 LOC104113308 LOC104113332 LOC104113348 LOC104113377 LOC104113384 LOC104113414 LOC104113416 LOC104113468 LOC104113491 LOC104113499 LOC104113527 LOC104113567 LOC104113637 LOC104113661 LOC104113681
LOC104113697 LOC104113728 LOC104113750 LOC104113803 LOC104113839 LOC104113848 LOC104113867 LOC104113872 LOC104113949 LOC104113983 LOC104114023 LOC104114049 LOC104114075 LOC104114079 LOC104114131 LOC104114166 LOC104114190 LOC104114209 LOC104114271 LOC104114276 LOC104114279 LOC104114302 LOC104114370 LOC104114496 LOC104114521
LOC104114531 LOC104114570 LOC104114583 LOC104114600 LOC104114678 LOC104114686 LOC104114697 LOC104114762 LOC104114836 LOC104114936 LOC104114977 LOC104115003 LOC104115027 LOC104115029 LOC104115054 LOC104115069 LOC104115123 LOC104115142 LOC104115156 LOC104115159 LOC104115197 LOC104115216 LOC104115288 LOC104115311 LOC104115335
LOC104115337 LOC104115351 LOC104115419 LOC104115495 LOC104115508 LOC104115523 LOC104115566 LOC104115635 LOC104115687 LOC104115728 LOC104115739 LOC104115804 LOC104115832 LOC104115858 LOC104115914 LOC104115917 LOC104115934 LOC104115961 LOC104115975 LOC104115983 LOC104116000 LOC104116009 LOC104116014 LOC104116042 LOC104116088
LOC104116142 LOC104116163 LOC104116189 LOC104116308 LOC104116344 LOC104116353 LOC104116441 LOC104116463 LOC104116479 LOC104116502 LOC104116507 LOC104116567 LOC104116591 LOC104116604 LOC104116628 LOC104116632 LOC104116643 LOC104116662 LOC104116666 LOC104116694 LOC104116731 LOC104116767 LOC104116769 LOC104116829 LOC104116831
LOC104116839 LOC104116893 LOC104116929 LOC104117058 LOC104117083 LOC104117090 LOC104117121 LOC104117144 LOC104117160 LOC104117170 LOC104117197 LOC104117199 LOC104117218 LOC104117266 LOC104117279 LOC104117347 LOC104117399 LOC104117456 LOC104117479 LOC104117531 LOC104117540 LOC104117561 LOC104117593 LOC104117597 LOC104117678
LOC104117688 LOC104117723 LOC104117747 LOC104117748 LOC104117755 LOC104117790 LOC104117891 LOC104117893 LOC104117916 LOC104117922 LOC104117959 LOC104118132 LOC104118264 LOC104118278 LOC104118281 LOC104118284 LOC104118303 LOC104118329 LOC104118400 LOC104118460 LOC104118490 LOC104118521 LOC104118556 LOC104118573 LOC104118575
LOC104118684 LOC104118707 LOC104118712 LOC104118727 LOC104118735 LOC104118794 LOC104118815 LOC104118818 LOC104118835 LOC104118838 LOC104118855 LOC104118915 LOC104118969 LOC104118982 LOC104118999 LOC104119027 LOC104119086 LOC104119123 LOC104119148 LOC104119164 LOC104119210 LOC104119213 LOC104119403 LOC104119455 LOC104119471
LOC104119488 LOC104119498 LOC104119543 LOC104119660 LOC104119668 LOC104119759 LOC104119838 LOC104119843 LOC104119850 LOC104119883 LOC104119902 LOC104119973 LOC104119978 LOC104120120 LOC104120192 LOC104120237 LOC104120292 LOC104120305 LOC104120336 LOC104120346 LOC104120353 LOC104120409 LOC104120440 LOC104120461 LOC104120494
LOC104120512 LOC104120539 LOC104120613 LOC104120673 LOC104120709 LOC104120719 LOC104120725 LOC104120741 LOC104120751 LOC104120757 LOC104120760 LOC104120762 LOC104120797 LOC104120929 LOC104120992 LOC104120996 LOC104121065 LOC104121072 LOC104121117 LOC104121123 LOC104121157 LOC104121161 LOC104121188 LOC104121195 LOC104121219
LOC104121226 LOC104121235 LOC104121254 LOC104121349 LOC104121360 LOC104121381 LOC104121487 LOC104121524 LOC104121557 LOC104121562 LOC104121603 LOC104121643 LOC104121685 LOC104121692 NitoCp084 NitoCp105 rrn16 TRNAA-AGC TRNAA-CGC TRNAC-ACA TRNAE-UUC TRNAF-GAA TRNAK-CUU TRNAK-UUU TRNAM-CAU
TRNAR-ACG TRNAR-CCU TRNAS-AGA TRNAS-GCU TRNAT-AGU trnR

Regulon: LOC104087777 targets
